# Enzyme classification > EC_2 transferases > EC_2 > 5 transferase transferring alkyl or aryl group, other than methyl group

Organism: Arabidopsis thaliana
Source: MapMan bin assignment (Mercator4 X4, Ensembl Plants 39)

Genes assigned to this bin (9):
ERA1, CYSC1, CYSD2, IPT9, IPT2, SPDS1, OASA2, DES1, CYSD1

Identifier: 50.2.5
Parent bin: Enzyme classification > EC_2 transferases
